Organism: Niveomyces insectorum RCEF 264. Proteins placed by automatic annotation (unreviewed entries).

Member: tRNA (guanine(46)-N(7))-methyltransferase (EC 2.1.1.33). Genes: TRM8 (SPI_08304, A0A167N758)
  guanosine(46) in tRNA + S-adenosyl-L-methionine = N(7)-methylguanosine(46) in tRNA + S-adenosyl-L-homocysteine [RHEA:42708]
Other members. Genes: SPI_00105 (A0A167ZU57)

Pathway: N(7)-methylguanine-tRNA biosynthesis (trna modification) in Niveomyces insectorum RCEF 264.
